Path2Models BMID000000141621: Carbon fixation in photosynthetic organisms
Organism: Pyrobaculum arsenaticum (strain DSM 13514 / JCM 11321)
19 reactions and 22 genes.
The model assigns no subsystems; reactions are grouped by the KEGG pathway of their KEGG reaction, so a group may be only a fragment of its pathway. Arrows are two-way because the pipeline did not curate directions.

1. D-fructose-1,6-bisphosphate D-glyceraldehyde-3-phosphate-lyase (glycerone-phosphate-forming), EC 4.1.2.13
   D-fructofuranose 1,6-bisphosphate(4-) <-> D-glyceraldehyde 3-phosphate + glycerone phosphate  (intracellular)
   Genes: fbp

2. D-glyceraldehyde-3-phosphate aldose-ketose-isomerase, EC 5.3.1.1
   glycerone phosphate <-> D-glyceraldehyde 3-phosphate  (intracellular)
   Genes: tpiA or MetaCyc_GHGQ_624_MONOMER

3. D-glyceraldehyde-3-phosphate:NAD+ oxidoreductase (phosphorylating), EC 1.2.1.12, 1.2.1.13, 1.2.1.59
   H(+) + NADH(2-) + 3-phosphonato-D-glyceroyl phosphate(4-) <-> D-glyceraldehyde 3-phosphate + NAD(+) + phosphate  (intracellular)
   Genes: PARS_RS03750

4. D-glyceraldehyde-3-phosphate:NADP+ oxidoreductase (phosphorylating), EC 1.2.1.13, 1.2.1.59
   H(+) + 3-phosphonato-D-glyceroyl phosphate(4-) + NADPH <-> NADP(+) + D-glyceraldehyde 3-phosphate + phosphate  (intracellular)
   Genes: PARS_RS03750 or MetaCyc_GHGQ_750_MONOMER

5. Sedoheptulose-7-phosphate:D-glyceraldehyde-3-phosphate glycolaldehyde transferase, EC 2.2.1.1
   sedoheptulose 7-phosphate(2-) + D-glyceraldehyde 3-phosphate <-> D-xylulose 5-phosphate(2-) + D-ribose 5-phosphate  (intracellular)
   Genes: PARS_RS10700 or PARS_RS10705

6. D-ribose-5-phosphate aldose-ketose-isomerase, EC 5.3.1.20, 5.3.1.6
   D-ribulose 5-phosphate(2-) <-> D-ribose 5-phosphate  (intracellular)
   Genes: rpiA or MetaCyc_GHGQ_188_MONOMER

7. D-Fructose 6-phosphate:D-glyceraldehyde-3-phosphate glycolaldehyde transferase, EC 2.2.1.1
   D-xylulose 5-phosphate(2-) + D-erythrose 4-phosphate(2-) <-> D-glyceraldehyde 3-phosphate + beta-D-fructofuranose 6-phosphate(2-)  (intracellular)
   Genes: PARS_RS10700 or PARS_RS10705

8. D-Fructose-1,6-bisphosphate 1-phosphohydrolase, EC 3.1.3.11
   H2O + D-fructofuranose 1,6-bisphosphate(4-) <-> beta-D-fructofuranose 6-phosphate(2-) + phosphate  (intracellular)
   Genes: fbp

9. (S)-malate:NADP+ oxidoreductase, EC 1.1.1.299, 1.1.1.82
   H(+) + oxaloacetate + NADPH <-> NADP(+) + (S)-malate  (intracellular)
   Genes: mdh

10. (S)-malate:NAD+ oxidoreductase, EC 1.1.1.299, 1.1.1.37, 1.1.1.38
   H(+) + NADH(2-) + oxaloacetate <-> NAD(+) + (S)-malate  (intracellular)
   Genes: mdh or MetaCyc_GHGQ_1589_MONOMER

11. (S)-malate:NAD+ oxidoreductase (decarboxylating), EC 1.1.1.38, 1.1.1.39, 1.1.1.40, 4.1.1.3
   NAD(+) + (S)-malate <-> NADH(2-) + CO(2) + pyruvate  (intracellular)
   Genes: PARS_RS11325 or MetaCyc_GHGQ_2269_MONOMER

12. phosphate:oxaloacetate carboxy-lyase (adding phosphate;phosphoenolpyruvate-forming), EC 4.1.1.31
   H(+) + oxaloacetate + phosphate <-> CO(2) + H2O + phosphoenolpyruvate  (intracellular)
   Genes: ppcA

13. ATP:oxaloacetate carboxy-lyase (transphosphorylating;phosphoenolpyruvate-forming), EC 4.1.1.49
   CO(2) + ADP + phosphoenolpyruvate <-> ATP + oxaloacetate  (intracellular)
   Genes: ppcA or MetaCyc_GHGQ_1027_MONOMER

14. L-Aspartate:2-oxoglutarate aminotransferase, EC 2.6.1.1
   oxaloacetate + L-glutamate <-> 2-oxoglutarate + L-aspartate(1-)  (intracellular)
   Genes: PARS_RS09635 or PARS_RS10340

15. L-Alanine:2-oxoglutarate aminotransferase, EC 2.6.1.2
   pyruvate + L-glutamate <-> 2-oxoglutarate + L-alanine zwitterion  (intracellular)
   Genes: PARS_RS09445 or PARS_RS09635 or PARS_RS10340

16. (S)-Malate:NADP+ oxidoreductase(oxaloacetate-decarboxylating), EC 1.1.1.38, 1.1.1.39, 1.1.1.40, 4.1.1.3
   CO(2) + pyruvate + NADPH <-> NADP(+) + (S)-malate  (intracellular)
   Genes: MetaCyc_GHGQ_2269_MONOMER

17. ATP:pyruvate,phosphate phosphotransferase, EC 2.7.9.1
   pyruvate + ATP + phosphate <-> H(+) + diphosphate(3-) + AMP + phosphoenolpyruvate  (intracellular)
   Genes: ppdK or MetaCyc_GHGQ_1021_MONOMER

18. Sedoheptulose 1,7-bisphosphate D-glyceraldehyde-3-phosphate-lyase, EC 4.1.2.-, 4.1.2.13
   D-erythrose 4-phosphate(2-) + glycerone phosphate <-> sedoheptulose 1,7-bisphosphate(4-)  (intracellular)
   Genes: fbp

19. ATP:3-phospho-D-glycerate 1-phosphotransferase, EC 2.7.2.3
   3-phosphonato-D-glyceroyl phosphate(4-) + ADP <-> 3-phospho-D-glycerate + ATP  (intracellular)
   Genes: PARS_RS03755 or MetaCyc_GHGQ_751_MONOMER

Genes: fbp, tpiA, MetaCyc_GHGQ_624_MONOMER, PARS_RS03755, MetaCyc_GHGQ_751_MONOMER, PARS_RS03750, MetaCyc_GHGQ_750_MONOMER, mdh, MetaCyc_GHGQ_1589_MONOMER, PARS_RS10700, PARS_RS10705, rpiA, MetaCyc_GHGQ_188_MONOMER, PARS_RS09635, PARS_RS10340, ppcA, ppdK, MetaCyc_GHGQ_1021_MONOMER, PARS_RS11325, MetaCyc_GHGQ_2269_MONOMER, MetaCyc_GHGQ_1027_MONOMER, PARS_RS09445